Vang04g01660 targets
Vigna angularis, PlantRegMap

Method: promoter scan with the factor's binding motif, no further support

Genes with the motif in their promoter (150):
Vang0214s00080, Vang0110s00080, Vang06g10780, Vang03g16070, Vang01g02010, Vang06g19970, Vang01g11970, Vang0032ss00720, Vang0032ss01460, Vang06g10310, Vang04g11980, Vang06g20020, Vang0063ss00070, Vang0884s00020, Vang0005s01400, Vang01g17930, Vang02g13140, Vang0016ss00130, Vang01g16920, Vang03g03540, Vang1133s00010, Vang0164s00060, Vang0057ss00890, Vang0248s00170, Vang06g09150,
Vang11g13600, Vang11g09150, Vang06g22410, Vang0393s00110, Vang11g03170, Vang08g05010, Vang03g10040, Vang0176s00080, Vang0690s00010, Vang08g01070, Vang10g05980, Vang05g05350, Vang06g22330, Vang07g03860, Vang02g11080, Vang11g08010, Vang1014s00010, Vang01g04790, Vang04g09590, Vang06g04730, Vang0069ss01920, Vang03g17630, Vang0179s00100, Vang03g01150, Vang0506s00080,
Vang0931s00020, Vang0934s00060, Vang02g10860, Vang02g02040, Vang0064ss00430, Vang0057ss00850, Vang03g00500, Vang02g15680, Vang04g16130, Vang09g01800, Vang03g13500, Vang0053ss00220, Vang0198s00240, Vang09g04280, Vang02g02420, Vang04g11420, Vang09g00370, Vang02g09650, Vang0312s00130, Vang05g06500, Vang09g05380, Vang0112s00170, Vang0010ss03050, Vang0041s00610, Vang04g04250,
Vang0196s00200, Vang0276s00120, Vang04g01180, Vang0066ss00080, Vang0064ss00880, Vang0357s00100, Vang0149s00190, Vang09g01550, Vang04g01500, Vang02g08000, Vang10g01060, Vang0164s00400, Vang06g23600, Vang05g08280, Vang0112s00310, Vang0221s00130, Vang11g12850, Vang11g12890, Vang0205s00010, Vang09g00490, Vang04g01210, Vang0361s00160, Vang01g11510, Vang0626s00010, Vang11g04270,
Vang0203s00040, Vang05g06270, Vang11g03660, Vang03g02350, Vang0045ss01580, Vang02g01990, Vang04g11750, Vang0204s00210, Vang0002ss01970, Vang11g15100, Vang06g08460, Vang0319s00070, Vang04g12780, Vang1018s00010, Vang0090s00140, Vang03g11300, Vang02g00040, Vang01g16670, Vang02g04740, Vang10g04560, Vang04g07760, Vang06g15420, Vang0537s00060, Vang06g16530, Vang0032ss00260,
Vang0112s00070, Vang0278s00160, Vang04g03170, Vang0551s00100, Vang0229s00350, Vang0332s00030, Vang0402s00010, Vang3469s00010, Vang0174s00420, Vang3183s00010, Vang0196s00240, Vang0005s00690, Vang05g05420, Vang0027ss00760, Vang05g00400, Vang01g16890, Vang02g07470, Vang06g14990, Vang09g08980, Vang01g08400, Vang0179s00040, Vang0002ss00330, Vang0005s01050, Vang0051s00190, Vang09g07750
